# Protein homeostasis > autophagy > phagophore expansion > ATG8-phosphatidylethanolamine conjugation system > ATG8-maturation peptidase (ATG4)

Organism: Chlamydomonas reinhardtii
Source: MapMan bin assignment (PLAZA 5.0)

Genes assigned to this bin (1):
- CHLRE_12g510100v5 (uncharacterized protein)

Identifier: 19.3.3.4.2
Parent bin: Protein homeostasis > autophagy > phagophore expansion > ATG8-phosphatidylethanolamine conjugation system
